Trehalose biosynthesis in Hymenobacter perfusus

Class: Glycan biosynthesis. Proteins placed by automatic annotation (unreviewed entries).

Member: alpha,alpha-trehalose-phosphate synthase (UDP-forming) (EC 2.4.1.15). Genes: EI293_12105 (A0A428KAT4)
  D-glucose 6-phosphate + UDP-alpha-D-glucose = alpha,alpha-trehalose 6-phosphate + UDP + H(+) [RHEA:18889]
